Glyoxylate and dicarboxylate metabolism - Methanocaldococcus bathoardescens
KEGG pathway mjh00630
Organism: Methanocaldococcus bathoardescens (Prokaryotes > Archaea > Methanobacteriota > Methanocaldococcus)
Genes are placed on KEGG's reference pathway by orthology. The organism may not use every step.
Class: Metabolism > Carbohydrate metabolism

[Reactions]
  Acetyl-CoA => Acetoacetyl-CoA. 2 Acetyl-CoA <=> CoA + Acetoacetyl-CoA (R00238, EC 2.3.1.9). Catalysed by acetyl-CoA C-acetyltransferase: JH146_0125.
  D-Ribulose 1,5-bisphosphate => 2-Phosphoglycolate + 3-Phospho-D-glycerate. D-Ribulose 1,5-bisphosphate + Oxygen <=> 3-Phospho-D-glycerate + 2-Phosphoglycolate (R03140, EC 4.1.1.39). Catalysed by ribulose-bisphosphate carboxylase large chain: JH146_0608.
  Glycine => L-Serine. 5,10-Methylenetetrahydrofolate + Glycine + H2O <=> Tetrahydrofolate + L-Serine (R00945, EC 2.1.2.1). Catalysed by glycine hydroxymethyltransferase: JH146_0765.
  (S)-Malate <=> Oxaloacetate. (S)-Malate + NAD+ <=> Oxaloacetate + NADH + H+ (R00342, EC 1.1.1.37). Catalysed by malate dehydrogenase: JH146_1406.
  L-Glutamate => L-Glutamine. ATP + L-Glutamate + Ammonia <=> ADP + Orthophosphate + L-Glutamine (R00253, EC 6.3.1.2). Catalysed by glutamine synthetase: JH146_0255.

[Modules complete in this genome]
  Pentose bisphosphate pathway (nucleoside degradation), archaea, nucleoside/NMP => 3-PGA/glycerone phosphate (M00968)
